Organism: Nonomuraea terrae. Proteins placed by automatic annotation (unreviewed entries).

Sub-pathway: CO(2) and NH(3) from urea (urease route)
Step 1 of 1: urease (EC 3.5.1.5). Genes: ureA (E1286_35720, A0A4R4Y4P1), E1286_22405 (A0A4R4YLW0), ureC (E1286_22400, A0A4R4YN58), ureC (E1286_10710, A0A4R4Z0B5), ureB (E1286_10705, A0A4R4Z1T9), ureA (E1286_10700, A0A4R4Z348), ureC (E1286_35725, A0A4V2YJJ4)
  urea + 2 H2O + H(+) = hydrogencarbonate + 2 NH4(+) [RHEA:20557]

Pathway: urea degradation (nitrogen metabolism) in Nonomuraea terrae.
